Pyrimidine metabolism in Aliivibrio finisterrensis
Subsystem of Aliivibrio_finisterrensis_MAG_02_testmultiplegenomes (TheMEMOLab/SalmonMicrobialGenomeAtlas_SMGA), a genome-scale metabolic model of Aliivibrio finisterrensis. It holds 65 reactions and 42 genes.
The model file names no subsystems; reactions are grouped by the subsystem or pathway that their identifiers have in BiGG, VMH, KEGG or MetaCyc, so a group may be only a fragment of its pathway.

reaction | equation | compartment | EC | gene rule | PMID
R_rxn00107: ATP 2 deoxy 5 hydroxymethylcytidine 5 diphosphate phosphotransferase | ATP + 2do5hmc5dp -> ADP + 2do5hmc5tp | cytosol | 2.7.4.6 | Aliivibrio_finisterrensis_MAG_02__testmultiplegenomes.RAST.CDS.965 | -
R_rxn00117: ATP UDP phosphotransferase | ATP + UDP <-> ADP + UTP | cytosol | 2.7.4.6 | Aliivibrio_finisterrensis_MAG_02__testmultiplegenomes.RAST.CDS.965 | -
R_rxn00368: UTP cytidine 5 phosphotransferase | UTP + Cytidine -> H+ + UDP + CMP | cytosol | 2.7.1.48 | Aliivibrio_finisterrensis_MAG_02__testmultiplegenomes.RAST.CDS.5021 | -
R_rxn00410: UTP ammonia ligase ADP forming | ATP + Ammonium + UTP -> 2 H+ + ADP + Phosphate + CTP | cytosol | 6.3.4.2 | Aliivibrio_finisterrensis_MAG_02__testmultiplegenomes.RAST.CDS.2100 | -
R_rxn00367: CTP diphosphohydrolase diphosphate forming | H2O + CTP -> 2 H+ + Diphosphate + CMP | cytosol | 3.6.1.-, 3.6.1.65, 3.6.1.8 | Aliivibrio_finisterrensis_MAG_02__testmultiplegenomes.RAST.CDS.2101 | -
R_rxn00409: ATP CDP phosphotransferase | ATP + CDP <-> ADP + CTP | cytosol | 2.7.4.6 | Aliivibrio_finisterrensis_MAG_02__testmultiplegenomes.RAST.CDS.965 | -
R_rxn05235: 2 Deoxyuridine 5 triphosphate oxydized thioredoxin 2 oxidoreductase | CTP + Reduced thioredoxin -> H2O + DCTP + Oxidized thioredoxin | cytosol | 1.17.4.2 | Aliivibrio_finisterrensis_MAG_02__testmultiplegenomes.RAST.CDS.5147 | -
R_rxn01673: ATP dCDP phosphotransferase | ATP + DCDP <-> ADP + DCTP | cytosol | 2.7.4.6 | Aliivibrio_finisterrensis_MAG_02__testmultiplegenomes.RAST.CDS.965 | -
R_rxn01674: dCTP uridine 5 phosphotransferase | Uridine + DCTP <-> H+ + UMP + DCDP | cytosol | 2.7.1.48 | Aliivibrio_finisterrensis_MAG_02__testmultiplegenomes.RAST.CDS.5021 | -
R_rxn01219: ATP dCMP phosphotransferase | ATP + H+ + DCMP <-> ADP + DCDP | cytosol | 2.7.4.14, 2.7.4.25 | Aliivibrio_finisterrensis_MAG_02__testmultiplegenomes.RAST.CDS.4428 | -
R_rxn01705: dCTP cytidine 5 phosphotransferase | Cytidine + DCTP <-> H+ + CMP + DCDP | cytosol | 2.7.1.48 | Aliivibrio_finisterrensis_MAG_02__testmultiplegenomes.RAST.CDS.5021 | -
R_rxn00119: ATP UMP phosphotransferase | ATP + H+ + UMP <-> ADP + UDP | cytosol | 2.7.4.14, 2.7.4.22, 2.7.4.4 | Aliivibrio_finisterrensis_MAG_02__testmultiplegenomes.RAST.CDS.3310 | -
R_rxn00708: Uridine 5 monophosphate phosphohydrolase | H2O + UMP -> Phosphate + Uridine | cytosol | 3.1.3.5 | (Aliivibrio_finisterrensis_MAG_02__testmultiplegenomes.RAST.CDS.2039 or Aliivibrio_finisterrensis_MAG_02__testmultiplegenomes.RAST.CDS.2094 or Aliivibrio_finisterrensis_MAG_02__testmultiplegenomes.RAST.CDS.2722) or (Aliivibrio_finisterrensis_MAG_02__testmultiplegenomes.RAST.CDS.2466 or Aliivibrio_finisterrensis_MAG_02__testmultiplegenomes.RAST.CDS.4009 or Aliivibrio_finisterrensis_MAG_02__testmultiplegenomes.RAST.CDS.1197 or Aliivibrio_finisterrensis_MAG_02__testmultiplegenomes.RAST.CDS.5056) or Aliivibrio_finisterrensis_MAG_02__testmultiplegenomes.RAST.CDS.2094 | -
R_rxn00709: ATP uridine 5 phosphotransferase | ATP + Uridine -> H+ + ADP + UMP | cytosol | 2.7.1.48 | Aliivibrio_finisterrensis_MAG_02__testmultiplegenomes.RAST.CDS.5021 | -
R_rxn00715: ITP uridine 5 phosphotransferase | ITP + Uridine <-> H+ + UMP + IDP | cytosol | 2.7.1.48 | Aliivibrio_finisterrensis_MAG_02__testmultiplegenomes.RAST.CDS.5021 | -
R_rxn00707: ITP cytidine 5 phosphotransferase | Cytidine + ITP <-> H+ + CMP + IDP | cytosol | 2.7.1.48 | Aliivibrio_finisterrensis_MAG_02__testmultiplegenomes.RAST.CDS.5021 | -
R_rxn01129: dATP uridine 5 phosphotransferase | Uridine + DATP <-> H+ + UMP + DADP | cytosol | 2.7.1.48 | Aliivibrio_finisterrensis_MAG_02__testmultiplegenomes.RAST.CDS.5021 | -
R_rxn01128: dATP cytidine 5 phosphotransferase | Cytidine + DATP <-> H+ + CMP + DADP | cytosol | 2.7.1.48 | Aliivibrio_finisterrensis_MAG_02__testmultiplegenomes.RAST.CDS.5021 | -
R_rxn01370: dGTP uridine 5 phosphotransferase | Uridine + DGTP <-> H+ + UMP + DGDP | cytosol | 2.7.1.48 | Aliivibrio_finisterrensis_MAG_02__testmultiplegenomes.RAST.CDS.5021 | -
R_rxn01510: dGTP cytidine 5 phosphotransferase | Cytidine + DGTP <-> H+ + CMP + DGDP | cytosol | 2.7.1.48 | Aliivibrio_finisterrensis_MAG_02__testmultiplegenomes.RAST.CDS.5021 | -
R_rxn01679: dUTP uridine 5 phosphotransferase | Uridine + DUTP <-> H+ + UMP + DUDP | cytosol | 2.7.1.48 | Aliivibrio_finisterrensis_MAG_02__testmultiplegenomes.RAST.CDS.5021 | -
R_rxn01517: ATP dUMP phosphotransferase | ATP + H+ + DUMP <-> ADP + DUDP | cytosol | 2.7.4.4, 2.7.4.9 | Aliivibrio_finisterrensis_MAG_02__testmultiplegenomes.RAST.CDS.3450 | -
R_rxn01678: ATP dUDP phosphotransferase | ATP + DUDP <-> ADP + DUTP | cytosol | 2.7.4.6 | Aliivibrio_finisterrensis_MAG_02__testmultiplegenomes.RAST.CDS.965 | -
R_rxn01706: dUTP cytidine 5 phosphotransferase | Cytidine + DUTP <-> H+ + CMP + DUDP | cytosol | 2.7.1.48 | Aliivibrio_finisterrensis_MAG_02__testmultiplegenomes.RAST.CDS.5021 | -
R_rxn00712: UTP uridine 5 phosphotransferase | UTP + Uridine -> H+ + UDP + UMP | cytosol | 2.7.1.48 | Aliivibrio_finisterrensis_MAG_02__testmultiplegenomes.RAST.CDS.5021 | -
R_rxn00713: GTP uridine 5 phosphotransferase | GTP + Uridine -> H+ + UMP + GDP | cytosol | 2.7.1.48 | Aliivibrio_finisterrensis_MAG_02__testmultiplegenomes.RAST.CDS.5021 | -
R_rxn01366: Uridine phosphate alpha D ribosyltransferase | Phosphate + Uridine <-> Uracil + Alpha-D-Ribose 1-phosphate | cytosol | 2.4.2.2, 2.4.2.3 | Aliivibrio_finisterrensis_MAG_02__testmultiplegenomes.RAST.CDS.1006 or Aliivibrio_finisterrensis_MAG_02__testmultiplegenomes.RAST.CDS.3923 | -
R_rxn01648: Cytidine orthophosphate alpha D ribosyltransferase | Phosphate + Cytidine <-> Cytosine + Alpha-D-Ribose 1-phosphate | cytosol | 2.4.2.2 | Aliivibrio_finisterrensis_MAG_02__testmultiplegenomes.RAST.CDS.3923 | -
R_rxn00362: Cytidine 5 monophosphate phosphoribohydrolase | H2O + CMP <-> Cytosine + Alpha-D-Ribose 5-phosphate | cytosol | 3.2.2.10 | Aliivibrio_finisterrensis_MAG_02__testmultiplegenomes.RAST.CDS.2957 | -
R_rxn00717: Cytosine aminohydrolase | H2O + H+ + Cytosine -> Ammonium + Uracil | cytosol | 3.5.4.1 | Aliivibrio_finisterrensis_MAG_02__testmultiplegenomes.RAST.CDS.5346 | -
R_rxn00711: UMP diphosphate phospho alpha D ribosyltransferase | 5-Phospho-alpha-D-ribose 1-diphosphate + Uracil -> H+ + Diphosphate + UMP | cytosol | 2.4.2.9 | Aliivibrio_finisterrensis_MAG_02__testmultiplegenomes.RAST.CDS.3342 | -
R_rxn01799: deoxyuridine orthophosphate 2 deoxy D ribosyltransferase | Phosphate + Deoxyuridine <-> Uracil + 2-Deoxy-D-ribose 1-phosphate | cytosol | 2.4.2.1, 2.4.2.23, 2.4.2.3 | (Aliivibrio_finisterrensis_MAG_02__testmultiplegenomes.RAST.CDS.2472 or Aliivibrio_finisterrensis_MAG_02__testmultiplegenomes.RAST.CDS.3532) or Aliivibrio_finisterrensis_MAG_02__testmultiplegenomes.RAST.CDS.3923 | -
R_rxn01146: thymidine phosphate deoxy alpha D ribosyltransferase | Phosphate + Thymidine <-> Thymine + 2-Deoxy-D-ribose 1-phosphate | cytosol | 2.4.2.2, 2.4.2.4 | Aliivibrio_finisterrensis_MAG_02__testmultiplegenomes.RAST.CDS.3534 or Aliivibrio_finisterrensis_MAG_02__testmultiplegenomes.RAST.CDS.3923 | -
R_rxn01516: dTTP uridine 5 phosphotransferase | Uridine + DTTP -> H+ + UMP + DTDP | cytosol | 2.7.1.48 | Aliivibrio_finisterrensis_MAG_02__testmultiplegenomes.RAST.CDS.5021 | -
R_rxn01512: ATP dTDP phosphotransferase | ATP + DTDP <-> ADP + DTTP | cytosol | 2.7.4.6 | Aliivibrio_finisterrensis_MAG_02__testmultiplegenomes.RAST.CDS.965 | -
R_rxn01515: dTTP cytidine 5 phosphotransferase | Cytidine + DTTP -> H+ + CMP + DTDP | cytosol | 2.7.1.48 | Aliivibrio_finisterrensis_MAG_02__testmultiplegenomes.RAST.CDS.5021 | -
R_rxn01513: ATP dTMP phosphotransferase | ATP + H+ + DTMP <-> ADP + DTDP | cytosol | 2.7.4.12, 2.7.4.13, 2.7.4.9 | Aliivibrio_finisterrensis_MAG_02__testmultiplegenomes.RAST.CDS.3450 | -
R_rxn00412: UTP L glutamine amido ligase ADP forming | ATP + H2O + L-Glutamine + UTP -> 2 H+ + ADP + Phosphate + L-Glutamate + CTP | cytosol | 6.3.4.2 | Aliivibrio_finisterrensis_MAG_02__testmultiplegenomes.RAST.CDS.2100 | -
R_rxn00463: Uridine triphosphate pyrophosphohydrolase | H2O + UTP -> 2 H+ + Diphosphate + UMP | cytosol | 3.6.1.19, 3.6.1.8 | Aliivibrio_finisterrensis_MAG_02__testmultiplegenomes.RAST.CDS.2101 | -
R_rxn05236: 2 Deoxyuridine 5 triphosphate oxydized thioredoxin 2 oxidoreductase | UTP + Reduced thioredoxin -> H2O + DUTP + Oxidized thioredoxin | cytosol | 1.17.4.2 | Aliivibrio_finisterrensis_MAG_02__testmultiplegenomes.RAST.CDS.5147 | -
R_rxn00212: UDP glucose glucophosphohydrolase | H2O + UDPglucose -> 2 H+ + UMP + D-Glucose 1-phosphate | cytosol | 3.6.1.45, 3.6.1.8, 3.6.1.9 | Aliivibrio_finisterrensis_MAG_02__testmultiplegenomes.RAST.CDS.1197 or Aliivibrio_finisterrensis_MAG_02__testmultiplegenomes.RAST.CDS.4009 | -
R_rxn00363: Cytidine 5 monophosphate phosphohydrolase | H2O + CMP -> Phosphate + Cytidine | cytosol | 3.1.3.5, 3.1.3.91 | (Aliivibrio_finisterrensis_MAG_02__testmultiplegenomes.RAST.CDS.2039 or Aliivibrio_finisterrensis_MAG_02__testmultiplegenomes.RAST.CDS.2094 or Aliivibrio_finisterrensis_MAG_02__testmultiplegenomes.RAST.CDS.2722) or (Aliivibrio_finisterrensis_MAG_02__testmultiplegenomes.RAST.CDS.1197 or Aliivibrio_finisterrensis_MAG_02__testmultiplegenomes.RAST.CDS.5056 or Aliivibrio_finisterrensis_MAG_02__testmultiplegenomes.RAST.CDS.2466 or Aliivibrio_finisterrensis_MAG_02__testmultiplegenomes.RAST.CDS.4009) or Aliivibrio_finisterrensis_MAG_02__testmultiplegenomes.RAST.CDS.2094 | -
R_rxn00365: ATP cytidine 5 phosphotransferase | ATP + Cytidine -> H+ + ADP + CMP | cytosol | 2.7.1.-, 2.7.1.213, 2.7.1.48 | Aliivibrio_finisterrensis_MAG_02__testmultiplegenomes.RAST.CDS.5021 | -
R_rxn00369: GTP cytidine 5 phosphotransferase | GTP + Cytidine -> H+ + GDP + CMP | cytosol | 2.7.1.-, 2.7.1.48 | Aliivibrio_finisterrensis_MAG_02__testmultiplegenomes.RAST.CDS.5021 | -
R_rxn01368: Cytidine aminohydrolase | H2O + H+ + Cytidine -> Ammonium + Uridine | cytosol | 3.5.4.5 | Aliivibrio_finisterrensis_MAG_02__testmultiplegenomes.RAST.CDS.49 | -
R_rxn00364: ATP CMP phosphotransferase | ATP + H+ + CMP <-> ADP + CDP | cytosol | 2.7.4.14, 2.7.4.25 | Aliivibrio_finisterrensis_MAG_02__testmultiplegenomes.RAST.CDS.4428 | -
R_rxn06076: 2 Deoxycytidine diphosphate oxidized thioredoxin 2 oxidoreductase | CDP + Reduced thioredoxin -> H2O + DCDP + Oxidized thioredoxin | cytosol | 1.17.4.1 | Aliivibrio_finisterrensis_MAG_02__testmultiplegenomes.RAST.CDS.2035 or (Aliivibrio_finisterrensis_MAG_02__testmultiplegenomes.RAST.CDS.2034 or Aliivibrio_finisterrensis_MAG_02__testmultiplegenomes.RAST.CDS.4124) | -
R_rxn00414: hydrogen carbonate L glutamine amido ligase ADP forming carbamate phosphorylating | 2 ATP + H2O + L-Glutamine + Bicarbonate -> 2 H+ + 2 ADP + Phosphate + L-Glutamate + Carbamoyl phosphate | cytosol | 6.3.5.5 | Aliivibrio_finisterrensis_MAG_02__testmultiplegenomes.RAST.CDS.4186 and Aliivibrio_finisterrensis_MAG_02__testmultiplegenomes.RAST.CDS.4185 | -
R_rxn01018: carbamoyl phosphate L aspartate carbamoyltransferase | Carbamoyl phosphate + L-Aspartate -> H+ + Phosphate + N-Carbamoyl-L-aspartate | cytosol | 2.1.3.2 | Aliivibrio_finisterrensis_MAG_02__testmultiplegenomes.RAST.CDS.2423 or Aliivibrio_finisterrensis_MAG_02__testmultiplegenomes.RAST.CDS.2424 | -
R_rxn01465: S dihydroorotate amidohydrolase | H2O + dhor_S <-> H+ + N-Carbamoyl-L-aspartate | cytosol | 3.5.2.3 | Aliivibrio_finisterrensis_MAG_02__testmultiplegenomes.RAST.CDS.5167 or Aliivibrio_finisterrensis_MAG_02__testmultiplegenomes.RAST.CDS.1037 | -
R_rxn01025: 5 Methylcytosine aminohydrolase | H2O + H+ + 5mtc -> Ammonium + Thymine | cytosol | 3.5.4.1 | Aliivibrio_finisterrensis_MAG_02__testmultiplegenomes.RAST.CDS.5346 | -
R_rxn01217: dCMP aminohydrolase | H2O + H+ + DCMP -> Ammonium + DUMP | cytosol | 3.5.4.12 | Aliivibrio_finisterrensis_MAG_02__testmultiplegenomes.RAST.CDS.4906 | -
R_rxn01520: 5 10 Methylenetetrahydrofolate dUMP C methyltransferase | 5,10-Methylenetetrahydrofolate + DUMP -> 7,8-Dihydrofolate + DTMP | cytosol | 2.1.1.45 | Aliivibrio_finisterrensis_MAG_02__testmultiplegenomes.RAST.CDS.4081 or Aliivibrio_finisterrensis_MAG_02__testmultiplegenomes.RAST.CDS.1840 or Aliivibrio_finisterrensis_MAG_02__testmultiplegenomes.RAST.CDS.5319 | -
R_rxn01145: Thymidylate 5 phosphohydrolase | H2O + DTMP -> Phosphate + Thymidine | cytosol | 3.1.3.35, 3.1.3.5 | (Aliivibrio_finisterrensis_MAG_02__testmultiplegenomes.RAST.CDS.2722 or Aliivibrio_finisterrensis_MAG_02__testmultiplegenomes.RAST.CDS.2039 or Aliivibrio_finisterrensis_MAG_02__testmultiplegenomes.RAST.CDS.2094) or (Aliivibrio_finisterrensis_MAG_02__testmultiplegenomes.RAST.CDS.5056 or Aliivibrio_finisterrensis_MAG_02__testmultiplegenomes.RAST.CDS.1197 or Aliivibrio_finisterrensis_MAG_02__testmultiplegenomes.RAST.CDS.4009 or Aliivibrio_finisterrensis_MAG_02__testmultiplegenomes.RAST.CDS.2466) or Aliivibrio_finisterrensis_MAG_02__testmultiplegenomes.RAST.CDS.2094 | -
R_rxn01143: ATP thymidine 5 phosphotransferase | ATP + Thymidine -> H+ + ADP + DTMP | cytosol | 2.7.1.21 | Aliivibrio_finisterrensis_MAG_02__testmultiplegenomes.RAST.CDS.5230 | -
R_rxn01521: 2 Deoxyuridine 5 monophosphate phosphohydrolase | H2O + DUMP -> Phosphate + Deoxyuridine | cytosol | 3.1.3.5 | Aliivibrio_finisterrensis_MAG_02__testmultiplegenomes.RAST.CDS.2094 or Aliivibrio_finisterrensis_MAG_02__testmultiplegenomes.RAST.CDS.2094 or (Aliivibrio_finisterrensis_MAG_02__testmultiplegenomes.RAST.CDS.4009 or Aliivibrio_finisterrensis_MAG_02__testmultiplegenomes.RAST.CDS.2466 or Aliivibrio_finisterrensis_MAG_02__testmultiplegenomes.RAST.CDS.5056 or Aliivibrio_finisterrensis_MAG_02__testmultiplegenomes.RAST.CDS.1197) or (Aliivibrio_finisterrensis_MAG_02__testmultiplegenomes.RAST.CDS.2039 or Aliivibrio_finisterrensis_MAG_02__testmultiplegenomes.RAST.CDS.2094 or Aliivibrio_finisterrensis_MAG_02__testmultiplegenomes.RAST.CDS.2722) | -
R_rxn01518: ATP deoxyuridine 5 phosphotransferase | ATP + Deoxyuridine -> H+ + ADP + DUMP | cytosol | 2.7.1.21 | Aliivibrio_finisterrensis_MAG_02__testmultiplegenomes.RAST.CDS.5230 | -
R_rxn01218: 2 Deoxycytidine 5 monophosphate phosphohydrolase | H2O + DCMP -> Phosphate + Deoxycytidine | cytosol | 3.1.3.-, 3.1.3.5 | Aliivibrio_finisterrensis_MAG_02__testmultiplegenomes.RAST.CDS.2094 or (Aliivibrio_finisterrensis_MAG_02__testmultiplegenomes.RAST.CDS.5056 or Aliivibrio_finisterrensis_MAG_02__testmultiplegenomes.RAST.CDS.1197 or Aliivibrio_finisterrensis_MAG_02__testmultiplegenomes.RAST.CDS.2466 or Aliivibrio_finisterrensis_MAG_02__testmultiplegenomes.RAST.CDS.4009) or (Aliivibrio_finisterrensis_MAG_02__testmultiplegenomes.RAST.CDS.2722 or Aliivibrio_finisterrensis_MAG_02__testmultiplegenomes.RAST.CDS.2094 or Aliivibrio_finisterrensis_MAG_02__testmultiplegenomes.RAST.CDS.2039) | -
R_rxn01800: Deoxycytidine aminohydrolase | H2O + H+ + Deoxycytidine -> Ammonium + Deoxyuridine | cytosol | 3.5.4.14, 3.5.4.5 | Aliivibrio_finisterrensis_MAG_02__testmultiplegenomes.RAST.CDS.49 | -
R_rxn01362: Orotidine 5 phosphate diphosphate phospho alpha D ribosyl transferase | 5-Phospho-alpha-D-ribose 1-diphosphate + Orotate -> H+ + Diphosphate + Orotidine 5'-phosphate | cytosol | 2.4.2.10 | Aliivibrio_finisterrensis_MAG_02__testmultiplegenomes.RAST.CDS.1789 | -
R_rxn00710: orotidine 5 phosphate carboxy lyase UMP forming | H+ + Orotidine 5'-phosphate -> CO2 + UMP | cytosol | 4.1.1.23 | Aliivibrio_finisterrensis_MAG_02__testmultiplegenomes.RAST.CDS.5018 | -
R_rxn02522: 2 3 Cyclic UMP 3 nucleotidohydrolase | H2O + 2',3'-Cyclic UMP -> H+ + 3 UMP | cytosol | 3.1.4.16 | Aliivibrio_finisterrensis_MAG_02__testmultiplegenomes.RAST.CDS.4489 | -
R_rxn02762: 2 3 Cyclic CMP 3 nucleotidohydrolase | H2O + 2',3'-Cyclic CMP -> H+ + 3 CMP | cytosol | 3.1.4.16 | Aliivibrio_finisterrensis_MAG_02__testmultiplegenomes.RAST.CDS.4489 | -
R_rxn05289: NADPH oxidized thioredoxin oxidoreductase | NADP+ + Reduced thioredoxin -> H+ + NADPH + Oxidized thioredoxin | cytosol | 1.6.4.5, 1.8.1.9 | Aliivibrio_finisterrensis_MAG_02__testmultiplegenomes.RAST.CDS.4038 | -
R_rxn06075: 2 Deoxyuridine 5 diphosphate oxidized thioredoxin 2 oxidoreductase | UDP + Reduced thioredoxin -> H2O + DUDP + Oxidized thioredoxin | cytosol | 1.17.4.1 | Aliivibrio_finisterrensis_MAG_02__testmultiplegenomes.RAST.CDS.2035 or (Aliivibrio_finisterrensis_MAG_02__testmultiplegenomes.RAST.CDS.4124 or Aliivibrio_finisterrensis_MAG_02__testmultiplegenomes.RAST.CDS.2034) | -